Pathway: O-Antigen repeat unit biosynthesis - Symbiobacterium thermophilum
KEGG pathway sth00542
Organism: Symbiobacterium thermophilum (Prokaryotes > Bacteria > Clostridia > Symbiobacterium)
Genes are placed on KEGG's reference pathway by orthology. The organism may not use every step.
Class: Metabolism > Glycan biosynthesis and metabolism

## Genes
STH81: undecaprenyl-phosphate N-acetylglucosaminyltransferase [K02851; EC 2.7.8.33, 2.7.8.35]
